L-histidine biosynthesis in Phocaeicola massiliensis B84634 = Timone 84634 = DSM 17679 = JCM 13223

Class: Amino-acid biosynthesis. Proteins placed by automatic annotation (unreviewed entries).

Sub-pathway: L-histidine from 5-phospho-alpha-D-ribose 1-diphosphate
Step 1 of 9: ATP phosphoribosyltransferase (EC 2.4.2.17). Genes: hisG (HMPREF1534_02003, U6RDP6)
  1-(5-phospho-beta-D-ribosyl)-ATP + diphosphate = 5-phospho-alpha-D-ribose 1-diphosphate + ATP [RHEA:18473]
Step 3 of 9: phosphoribosyl-AMP cyclohydrolase (EC 3.5.4.19); phosphoribosyl-ATP diphosphatase (EC 3.6.1.31). Genes: hisI (HMPREF1534_01485, U6RFX1)
  1-(5-phospho-beta-D-ribosyl)-5'-AMP + H2O = 1-(5-phospho-beta-D-ribosyl)-5-[(5-phospho-beta-D-ribosylamino)methylideneamino]imidazole-4-carboxamide [RHEA:20049]
  1-(5-phospho-beta-D-ribosyl)-ATP + H2O = 1-(5-phospho-beta-D-ribosyl)-5'-AMP + diphosphate + H(+) [RHEA:22828]
Step 4 of 9: 1-(5-phosphoribosyl)-5-[(5-phosphoribosylamino)methylideneamino]imidazole-4-carboxamide isomerase (EC 5.3.1.16). Genes: hisA (HMPREF1534_01483, U6RHG6)
  1-(5-phospho-beta-D-ribosyl)-5-[(5-phospho-beta-D-ribosylamino)methylideneamino]imidazole-4-carboxamide = 5-[(5-phospho-1-deoxy-D-ribulos-1-ylimino)methylamino]-1-(5-phospho-beta-D-ribosyl)imidazole-4-carboxamide [RHEA:15469]
Step 5 of 9: imidazole glycerol-phosphate synthase (EC 4.3.2.10). Genes: hisF (HMPREF1534_01484, U6RJX5)
  5-[(5-phospho-1-deoxy-D-ribulos-1-ylimino)methylamino]-1-(5-phospho-beta-D-ribosyl)imidazole-4-carboxamide + L-glutamine = D-erythro-1-(imidazol-4-yl)glycerol 3-phosphate + 5-amino-1-(5-phospho-beta-D-ribosyl)imidazole-4-carboxamide + L-glutamate + H(+) [RHEA:24793]
Step 5 of 9: imidazole glycerol-phosphate synthase (EC 4.3.2.10); glutaminase (EC 3.5.1.2). Genes: hisH (HMPREF1534_01482, U6RID5)
  5-[(5-phospho-1-deoxy-D-ribulos-1-ylimino)methylamino]-1-(5-phospho-beta-D-ribosyl)imidazole-4-carboxamide + L-glutamine = D-erythro-1-(imidazol-4-yl)glycerol 3-phosphate + 5-amino-1-(5-phospho-beta-D-ribosyl)imidazole-4-carboxamide + L-glutamate + H(+) [RHEA:24793]
  L-glutamine + H2O = L-glutamate + NH4(+) [RHEA:15889]
Step 6 of 9: imidazoleglycerol-phosphate dehydratase (EC 4.2.1.19); histidinol-phosphatase (EC 3.1.3.15). Genes: hisB (HMPREF1534_02000, U6REW2)
  D-erythro-1-(imidazol-4-yl)glycerol 3-phosphate = 3-(imidazol-4-yl)-2-oxopropyl phosphate + H2O [RHEA:11040]
  L-histidinol phosphate + H2O = L-histidinol + phosphate [RHEA:14465]
Step 7 of 9: histidinol-phosphate transaminase (EC 2.6.1.9). Genes: hisC (HMPREF1534_02001, U6RHC9)
  L-histidinol phosphate + 2-oxoglutarate = 3-(imidazol-4-yl)-2-oxopropyl phosphate + L-glutamate [RHEA:23744]
Step 9 of 9: histidinol dehydrogenase (EC 1.1.1.23). Genes: hisD (HMPREF1534_02002, U6RD93)
  L-histidinol + 2 NAD(+) + H2O = L-histidine + 2 NADH + 3 H(+) [RHEA:20641]
